# Fatty acid degradation - Serratia fonticola GS2
KEGG pathway sfg00071
Organism: Serratia fonticola GS2 (Prokaryotes > Bacteria > Enterobacteria > Serratia)
Genes are placed on KEGG's reference pathway by orthology. The organism may not use every step.
Class: Metabolism > Lipid metabolism

beta-Oxidation (module M00087, complete in this genome):
1. Palmitoyl-CoA => trans-Hexadec-2-enoyl-CoA. Palmitoyl-CoA + FAD <=> trans-Hexadec-2-enoyl-CoA + FADH2 (R01279, EC 1.3.99.-). Catalysed by acyl-CoA dehydrogenase: fadE (AV650_09095).
2. trans-Hexadec-2-enoyl-CoA <=> (S)-3-Hydroxyhexadecanoyl-CoA. (S)-3-Hydroxyhexadecanoyl-CoA <=> trans-Hexadec-2-enoyl-CoA + H2O (R04738, EC 4.2.1.17). Catalysed by enoyl-CoA hydratase: AV650_19965; 3-hydroxyacyl-CoA dehydrogenase / enoyl-CoA hydratase / 3-hydroxybutyryl-CoA epimerase: fadJ (AV650_21920); 3-hydroxyacyl-CoA dehydrogenase / enoyl-CoA hydratase / 3-hydroxybutyryl-CoA epimerase / enoyl-CoA isomerase: fadB (AV650_01220).
3. (S)-3-Hydroxyhexadecanoyl-CoA <=> 3-Oxopalmitoyl-CoA. (S)-3-Hydroxyhexadecanoyl-CoA + NAD+ <=> 3-Oxopalmitoyl-CoA + NADH + H+ (R04737, EC 1.1.1.35). Catalysed by 3-hydroxyacyl-CoA dehydrogenase / enoyl-CoA hydratase / 3-hydroxybutyryl-CoA epimerase: fadJ; 3-hydroxyacyl-CoA dehydrogenase / enoyl-CoA hydratase / 3-hydroxybutyryl-CoA epimerase / enoyl-CoA isomerase: fadB.
4. 3-Oxopalmitoyl-CoA <=> Tetradecanoyl-CoA + Acetyl-CoA. Tetradecanoyl-CoA + Acetyl-CoA <=> CoA + 3-Oxopalmitoyl-CoA (R03991, EC 2.3.1.16). Catalysed by acetyl-CoA acyltransferase: fadA (AV650_01225), AV650_21925.
5. Tetradecanoyl-CoA => trans-Tetradec-2-enoyl-CoA. Tetradecanoyl-CoA + FAD <=> trans-Tetradec-2-enoyl-CoA + FADH2 (R03990, EC 1.3.99.-). Catalysed by acyl-CoA dehydrogenase: fadE.
6. trans-Tetradec-2-enoyl-CoA <=> (S)-3-Hydroxytetradecanoyl-CoA. (S)-3-Hydroxytetradecanoyl-CoA <=> trans-Tetradec-2-enoyl-CoA + H2O (R04740, EC 4.2.1.17). Catalysed by enoyl-CoA hydratase: AV650_19965; 3-hydroxyacyl-CoA dehydrogenase / enoyl-CoA hydratase / 3-hydroxybutyryl-CoA epimerase: fadJ; 3-hydroxyacyl-CoA dehydrogenase / enoyl-CoA hydratase / 3-hydroxybutyryl-CoA epimerase / enoyl-CoA isomerase: fadB.
7. (S)-3-Hydroxytetradecanoyl-CoA <=> 3-Oxotetradecanoyl-CoA. (S)-3-Hydroxytetradecanoyl-CoA + NAD+ <=> 3-Oxotetradecanoyl-CoA + NADH (R04739, EC 1.1.1.35). Catalysed by 3-hydroxyacyl-CoA dehydrogenase / enoyl-CoA hydratase / 3-hydroxybutyryl-CoA epimerase: fadJ; 3-hydroxyacyl-CoA dehydrogenase / enoyl-CoA hydratase / 3-hydroxybutyryl-CoA epimerase / enoyl-CoA isomerase: fadB.
8. 3-Oxotetradecanoyl-CoA <=> Lauroyl-CoA + Acetyl-CoA. Lauroyl-CoA + Acetyl-CoA <=> CoA + 3-Oxotetradecanoyl-CoA (R03858, EC 2.3.1.16). Catalysed by acetyl-CoA acyltransferase: fadA, AV650_21925.
9. Lauroyl-CoA => 2-trans-Dodecenoyl-CoA. Lauroyl-CoA + FAD <=> 2-trans-Dodecenoyl-CoA + FADH2 (R03857, EC 1.3.99.-). Catalysed by acyl-CoA dehydrogenase: fadE.
10. 2-trans-Dodecenoyl-CoA <=> (S)-3-Hydroxydodecanoyl-CoA. (S)-3-Hydroxydodecanoyl-CoA <=> 2-trans-Dodecenoyl-CoA + H2O (R04170, EC 4.2.1.17). Catalysed by enoyl-CoA hydratase: AV650_19965; 3-hydroxyacyl-CoA dehydrogenase / enoyl-CoA hydratase / 3-hydroxybutyryl-CoA epimerase: fadJ; 3-hydroxyacyl-CoA dehydrogenase / enoyl-CoA hydratase / 3-hydroxybutyryl-CoA epimerase / enoyl-CoA isomerase: fadB.
11. (S)-3-Hydroxydodecanoyl-CoA <=> 3-Oxododecanoyl-CoA. (S)-3-Hydroxydodecanoyl-CoA + NAD+ <=> 3-Oxododecanoyl-CoA + NADH + H+ (R04741, EC 1.1.1.35). Catalysed by 3-hydroxyacyl-CoA dehydrogenase / enoyl-CoA hydratase / 3-hydroxybutyryl-CoA epimerase: fadJ; 3-hydroxyacyl-CoA dehydrogenase / enoyl-CoA hydratase / 3-hydroxybutyryl-CoA epimerase / enoyl-CoA isomerase: fadB.
12. 3-Oxododecanoyl-CoA <=> Decanoyl-CoA + Acetyl-CoA. Decanoyl-CoA + Acetyl-CoA <=> CoA + 3-Oxododecanoyl-CoA (R04742, EC 2.3.1.16). Catalysed by acetyl-CoA acyltransferase: fadA, AV650_21925.
13. Decanoyl-CoA => trans-Dec-2-enoyl-CoA. Decanoyl-CoA + FAD <=> trans-Dec-2-enoyl-CoA + FADH2 (R04754, EC 1.3.99.-). Catalysed by acyl-CoA dehydrogenase: fadE.
14. trans-Dec-2-enoyl-CoA <=> (S)-Hydroxydecanoyl-CoA. (S)-Hydroxydecanoyl-CoA <=> trans-Dec-2-enoyl-CoA + H2O (R04744, EC 4.2.1.17). Catalysed by enoyl-CoA hydratase: AV650_19965; 3-hydroxyacyl-CoA dehydrogenase / enoyl-CoA hydratase / 3-hydroxybutyryl-CoA epimerase: fadJ; 3-hydroxyacyl-CoA dehydrogenase / enoyl-CoA hydratase / 3-hydroxybutyryl-CoA epimerase / enoyl-CoA isomerase: fadB.
15. (S)-Hydroxydecanoyl-CoA <=> 3-Oxodecanoyl-CoA. Reaction R04743. No gene is listed for this step.
16. 3-Oxodecanoyl-CoA <=> Octanoyl-CoA + Acetyl-CoA. Octanoyl-CoA + Acetyl-CoA <=> CoA + 3-Oxodecanoyl-CoA (R03778, EC 2.3.1.16). Catalysed by acetyl-CoA acyltransferase: fadA, AV650_21925.
17. Octanoyl-CoA => trans-Oct-2-enoyl-CoA. Octanoyl-CoA + FAD <=> trans-Oct-2-enoyl-CoA + FADH2 (R03777, EC 1.3.99.-). Catalysed by acyl-CoA dehydrogenase: fadE.
18. trans-Oct-2-enoyl-CoA <=> (S)-3-Hydroxyoctanoyl-CoA. (S)-3-Hydroxyoctanoyl-CoA <=> trans-Oct-2-enoyl-CoA + H2O (R04746, EC 4.2.1.17). Catalysed by enoyl-CoA hydratase: AV650_19965; 3-hydroxyacyl-CoA dehydrogenase / enoyl-CoA hydratase / 3-hydroxybutyryl-CoA epimerase: fadJ; 3-hydroxyacyl-CoA dehydrogenase / enoyl-CoA hydratase / 3-hydroxybutyryl-CoA epimerase / enoyl-CoA isomerase: fadB.
19. (S)-3-Hydroxyoctanoyl-CoA <=> 3-Oxooctanoyl-CoA. (S)-3-Hydroxyoctanoyl-CoA + NAD+ <=> 3-Oxooctanoyl-CoA + NADH + H+ (R04745, EC 1.1.1.35). Catalysed by 3-hydroxyacyl-CoA dehydrogenase / enoyl-CoA hydratase / 3-hydroxybutyryl-CoA epimerase: fadJ; 3-hydroxyacyl-CoA dehydrogenase / enoyl-CoA hydratase / 3-hydroxybutyryl-CoA epimerase / enoyl-CoA isomerase: fadB.
20. 3-Oxooctanoyl-CoA <=> Hexanoyl-CoA + Acetyl-CoA. Hexanoyl-CoA + Acetyl-CoA <=> CoA + 3-Oxooctanoyl-CoA (R04747, EC 2.3.1.16). Catalysed by acetyl-CoA acyltransferase: fadA, AV650_21925.
21. Hexanoyl-CoA => trans-Hex-2-enoyl-CoA. Hexanoyl-CoA + FAD <=> trans-Hex-2-enoyl-CoA + FADH2 (R04751, EC 1.3.99.-). Catalysed by acyl-CoA dehydrogenase: fadE.
22. trans-Hex-2-enoyl-CoA <=> (S)-Hydroxyhexanoyl-CoA. (S)-Hydroxyhexanoyl-CoA <=> trans-Hex-2-enoyl-CoA + H2O (R04749, EC 4.2.1.17). Catalysed by enoyl-CoA hydratase: AV650_19965; 3-hydroxyacyl-CoA dehydrogenase / enoyl-CoA hydratase / 3-hydroxybutyryl-CoA epimerase: fadJ; 3-hydroxyacyl-CoA dehydrogenase / enoyl-CoA hydratase / 3-hydroxybutyryl-CoA epimerase / enoyl-CoA isomerase: fadB.
23. (S)-Hydroxyhexanoyl-CoA <=> 3-Oxohexanoyl-CoA. (S)-Hydroxyhexanoyl-CoA + NAD+ <=> 3-Oxohexanoyl-CoA + NADH + H+ (R04748, EC 1.1.1.35). Catalysed by 3-hydroxyacyl-CoA dehydrogenase / enoyl-CoA hydratase / 3-hydroxybutyryl-CoA epimerase: fadJ; 3-hydroxyacyl-CoA dehydrogenase / enoyl-CoA hydratase / 3-hydroxybutyryl-CoA epimerase / enoyl-CoA isomerase: fadB.
24. 3-Oxohexanoyl-CoA <=> Butanoyl-CoA + Acetyl-CoA. Acetyl-CoA + Butanoyl-CoA <=> CoA + 3-Oxohexanoyl-CoA (R01177, EC 2.3.1.16). Catalysed by acetyl-CoA acyltransferase: fadA, AV650_21925.
25. Butanoyl-CoA => Crotonoyl-CoA. Butanoyl-CoA + FAD <=> FADH2 + Crotonoyl-CoA (R01175, EC 1.3.99.-). Catalysed by acyl-CoA dehydrogenase: fadE.
26. Crotonoyl-CoA <=> (S)-3-Hydroxybutanoyl-CoA. (S)-3-Hydroxybutanoyl-CoA <=> Crotonoyl-CoA + H2O (R03026, EC 4.2.1.17). Catalysed by enoyl-CoA hydratase: AV650_19965; 3-hydroxyacyl-CoA dehydrogenase / enoyl-CoA hydratase / 3-hydroxybutyryl-CoA epimerase: fadJ; 3-hydroxyacyl-CoA dehydrogenase / enoyl-CoA hydratase / 3-hydroxybutyryl-CoA epimerase / enoyl-CoA isomerase: fadB.
27. (S)-3-Hydroxybutanoyl-CoA <=> Acetoacetyl-CoA. (S)-3-Hydroxybutanoyl-CoA + NAD+ <=> Acetoacetyl-CoA + NADH + H+ (R01975, EC 1.1.1.35). Catalysed by 3-hydroxyacyl-CoA dehydrogenase / enoyl-CoA hydratase / 3-hydroxybutyryl-CoA epimerase: fadJ; 3-hydroxyacyl-CoA dehydrogenase / enoyl-CoA hydratase / 3-hydroxybutyryl-CoA epimerase / enoyl-CoA isomerase: fadB.
28. Acetoacetyl-CoA <=> Acetyl-CoA. 2 Acetyl-CoA <=> CoA + Acetoacetyl-CoA (R00238, EC 2.3.1.16). Catalysed by acetyl-CoA acyltransferase: fadA, AV650_21925.

Further reactions:
  Hexadecanoic acid <=> Palmitoyl-CoA. ATP + Hexadecanoic acid + CoA <=> AMP + Palmitoyl-CoA + Diphosphate (R01280, EC 6.2.1.3). Catalysed by long-chain-fatty-acid---CoA ligase: AV650_18365, AV650_07550, AV650_05405, AV650_26760.
  (S)-3-Hydroxybutanoyl-CoA <=> (R)-3-Hydroxybutanoyl-CoA (R03276, EC 5.1.2.3). Catalysed by 3-hydroxyacyl-CoA dehydrogenase / enoyl-CoA hydratase / 3-hydroxybutyryl-CoA epimerase: fadJ; 3-hydroxyacyl-CoA dehydrogenase / enoyl-CoA hydratase / 3-hydroxybutyryl-CoA epimerase / enoyl-CoA isomerase: fadB.
  Acyl-carrier protein + Long-chain fatty acid <=> Long-chain acyl-[acyl-carrier protein]. ATP + Long-chain fatty acid + Acyl-carrier protein <=> AMP + Diphosphate + Long-chain acyl-[acyl-carrier protein] (R01406, EC 6.2.1.20). Catalysed by acyl-[acyl-carrier-protein]-phospholipid O-acyltransferase / long-chain-fatty-acid--[acyl-carrier-protein] ligase: AV650_24750.
  cis,cis-3,6-Dodecadienoyl-CoA <=> trans,cis-Lauro-2,6-dienoyl-CoA (R04756, EC 5.3.3.8). Catalysed by 3-hydroxyacyl-CoA dehydrogenase / enoyl-CoA hydratase / 3-hydroxybutyryl-CoA epimerase / enoyl-CoA isomerase: fadB.
  Primary alcohol <=> Aldehyde. Primary alcohol + NAD+ <=> Aldehyde + NADH + H+ (R00623, EC 1.1.1.1). Catalysed by S-(hydroxymethyl)glutathione dehydrogenase / alcohol dehydrogenase: AV650_12475; acetaldehyde dehydrogenase / alcohol dehydrogenase: AV650_18075; alcohol dehydrogenase: AV650_23710.
  Oxidized rubredoxin => Reduced rubredoxin. 2 Reduced rubredoxin + NAD+ + H+ <=> 2 Oxidized rubredoxin + NADH (R02000, EC 1.18.1.3). Catalysed by 3-phenylpropionate/trans-cinnamate dioxygenase ferredoxin reductase component: AV650_10700, AV650_25320.

Compounds on the reference map, across all species:
CoA; Acetyl-CoA; Aldehyde; Butanoyl-CoA; Palmitoyl-CoA; Fatty acid; Primary alcohol; Acyl-carrier protein; Hexadecanoic acid; Acetoacetyl-CoA; Reduced rubredoxin; Oxidized rubredoxin; Glutarate; Hexadecanal; Glutaryl-CoA; Long-chain fatty acid; 1-Hexadecanol; Crotonoyl-CoA; (S)-3-Hydroxybutanoyl-CoA; Alkane; Lauroyl-CoA; Octanoyl-CoA; Tetradecanoyl-CoA; L-Palmitoylcarnitine; 2-trans-Dodecenoyl-CoA; omega-Hydroxy fatty acid; (R)-3-Hydroxybutanoyl-CoA; alpha-Hydroxy fatty acid; (S)-3-Hydroxyhexadecanoyl-CoA; 3-Oxopalmitoyl-CoA; (S)-3-Hydroxytetradecanoyl-CoA; 3-Oxotetradecanoyl-CoA; (S)-3-Hydroxydodecanoyl-CoA; 3-Oxododecanoyl-CoA; (S)-Hydroxydecanoyl-CoA; 3-Oxodecanoyl-CoA; (S)-3-Hydroxyoctanoyl-CoA; 3-Oxooctanoyl-CoA; (S)-Hydroxyhexanoyl-CoA; 3-Oxohexanoyl-CoA; Hexanoyl-CoA; trans-Hex-2-enoyl-CoA; trans-Hexadec-2-enoyl-CoA; trans-Tetradec-2-enoyl-CoA; Decanoyl-CoA; trans-Dec-2-enoyl-CoA; trans-Oct-2-enoyl-CoA; trans,cis-Lauro-2,6-dienoyl-CoA; cis,cis-3,6-Dodecadienoyl-CoA; Long-chain acyl-[acyl-carrier protein]

Modules complete in this genome:
  beta-Oxidation, acyl-CoA synthesis (M00086)
  beta-Oxidation (M00087)

Related pathways:
  Citrate cycle (TCA cycle); Fatty acid biosynthesis; Glycerolipid metabolism; Glyoxylate and dicarboxylate metabolism; Butanoate metabolism
